Arginine and proline metabolism in Alistipes inops 627
Subsystem of EMBL GEMs Alistipes inops 627, a genome-scale metabolic model of Alistipes inops 627. It holds 14 reactions and 9 genes.
The model file names no subsystems; reactions are grouped by the subsystem or pathway that their identifiers have in BiGG, VMH, KEGG or MetaCyc, so a group may be only a fragment of its pathway.

1. Acetylglutamate kinase, EC 2.7.2.8
   N-Acetyl-L-glutamate + ATP -> N-Acetyl-L-glutamyl 5-phosphate + ADP  (cytosol)

2. N-acetyl-g-glutamyl-phosphate reductase, EC 1.2.1.38
   N-Acetyl-L-glutamate 5-semialdehyde + Nicotinamide adenine dinucleotide phosphate + Phosphate <-> N-Acetyl-L-glutamyl 5-phosphate + H+ + Nicotinamide adenine dinucleotide phosphate - reduced  (cytosol)

3. Acetylornithine transaminase, EC 2.6.1.11
   N2-Acetyl-L-ornithine + 2-Oxoglutarate <-> N-Acetyl-L-glutamate 5-semialdehyde + L-Glutamate  (cytosol)
   Genes: WP_035473511.1

4. Aminopeptidase (pro-gly)
   H2O + L-Prolinylglycine -> Glycine + L-Proline  (cytosol)
   Genes: WP_035472389.1 or WP_035472454.1

5. Proline dehydrogenase, EC 1.5.99.8
   Flavin adenine dinucleotide oxidized + L-Proline -> 1-Pyrroline-5-carboxylate + Flavin adenine dinucleotide reduced + H+  (cytosol)
   Genes: WP_035473466.1

6. 1-pyrroline-5-carboxylate dehydrogenase, EC 1.5.1.12
   1-Pyrroline-5-carboxylate + 2 H2O + Nicotinamide adenine dinucleotide -> L-Glutamate + H+ + Nicotinamide adenine dinucleotide - reduced  (cytosol)
   Genes: WP_022063752.1 or WP_035473466.1

7. Arginine decarboxylase, EC 4.1.1.19
   L-Arginine + H+ -> Agmatine + CO2  (cytosol)
   Genes: WP_022063159.1

8. Agmatinase, EC 3.5.3.11
   Agmatine + H2O -> Putrescine + Urea  (cytosol)
   Genes: WP_035473975.1

9. Putrescine Transaminase, EC 2.6.1.82
   2-Oxoglutarate + Putrescine -> 4-Aminobutanal + L-Glutamate  (cytosol)
   Genes: WP_035473511.1

10. Aminobutyraldehyde dehydrogenase, EC 1.2.1.3
   4-Aminobutanal + H2O + Nicotinamide adenine dinucleotide -> 4-Aminobutanoate + 2 H+ + Nicotinamide adenine dinucleotide - reduced  (cytosol)
   Genes: WP_035473755.1

11. Ornithine carbamoyltransferase, EC 2.1.3.3
   Carbamoyl phosphate + Ornithine <-> L-Citrulline + H+ + Phosphate  (cytosol)
   Genes: WP_022063908.1

12. Ornithine transaminase, EC 2.6.1.13
   2-Oxoglutarate + Ornithine -> L-Glutamate + L-Glutamate 5-semialdehyde  (cytosol)
   Genes: WP_035473511.1

13. L-glutamate 5-semialdehyde dehydratase (spontaneous)
   L-Glutamate 5-semialdehyde -> 1-Pyrroline-5-carboxylate + H+ + H2O  (cytosol)
   Genes: none (spontaneous)

14. Succinate-semialdehyde dehydrogenase (NAD), EC 1.2.1.24
   H2O + Nicotinamide adenine dinucleotide + Succinic semialdehyde -> 2 H+ + Nicotinamide adenine dinucleotide - reduced + Succinate  (cytosol)

Genes: WP_035473755.1, WP_035473511.1, WP_035473975.1, WP_035472389.1, WP_035472454.1, WP_022063159.1, WP_022063908.1, WP_022063752.1, WP_035473466.1